Pathway: Phenylalanine, tyrosine and tryptophan biosynthesis - Streptomyces boninensis TBRC7755
KEGG pathway sbon00400
Organism: Streptomyces boninensis TBRC7755
Derived from the reference map by orthology, which does not show that the pathway is active here.
Only part of this genome's gene assignments is listed here.
Class: Metabolism > Amino acid metabolism

Reactions:
* 2-Dehydro-3-deoxy-D-arabino-heptonate 7-phosphate => 3-Dehydroquinate. 2-Dehydro-3-deoxy-D-arabino-heptonate 7-phosphate <=> 3-Dehydroquinate + Orthophosphate (R03083, EC 4.2.3.4). Catalysed by 3-dehydroquinate synthase: aroB (ACNNMR_05725).
